Pathway: Pyruvate metabolism - Desulfitobacterium elongatum NIT-TF6
KEGG pathway delo00620
Organism: Desulfitobacterium elongatum NIT-TF6
The steps and any description are KEGG's general ones. This genome's genes are matched to them by orthology.
Only part of this genome's gene assignments is listed here.
Class: Metabolism > Carbohydrate metabolism

Reactions:
Pyruvate <=> Phosphoenolpyruvate. ATP + Pyruvate + Orthophosphate <=> AMP + Phosphoenolpyruvate + Diphosphate (R00206, EC 2.7.9.1). Catalysed by pyruvate, orthophosphate dikinase: ppdK (DESULF6_07940).
Phosphoenolpyruvate => Pyruvate. ATP + Pyruvate <=> ADP + Phosphoenolpyruvate (R00200, EC 2.7.1.40). Catalysed by pyruvate kinase: pyk (DESULF6_21620).
Acetate <=> Acetyl adenylate. ATP + Acetate <=> Diphosphate + Acetyl adenylate (R00316, EC 6.2.1.1). Catalysed by acetyl-CoA synthetase: acs (DESULF6_41700).
Acetyl adenylate <=> Acetyl-CoA. Acetyl adenylate + CoA <=> AMP + Acetyl-CoA (R00236, EC 6.2.1.1). Catalysed by acetyl-CoA synthetase: acs.
Acetyl-CoA => (R)-2-Hydroxybutane-1,2,4-tricarboxylate. Acetyl-CoA + H2O + 2-Oxoglutarate <=> (R)-2-Hydroxybutane-1,2,4-tricarboxylate + CoA (R00271, EC 2.3.3.14). Catalysed by homocitrate synthase NifV: nifV (DESULF6_33280).
Acetyl-CoA => Malonyl-CoA. ATP + Acetyl-CoA + HCO3- <=> ADP + Orthophosphate + Malonyl-CoA (R00742, EC 6.4.1.2). Catalysed by acetyl-CoA carboxylase, biotin carboxylase subunit: accC (DESULF6_16610).
Phosphoenolpyruvate => Pyruvate. Nucleoside triphosphate + Pyruvate <=> NDP + Phosphoenolpyruvate (R02320, EC 2.7.1.40). Catalysed by pyruvate kinase: pyk.
